# Tyrosine metabolism - Nocardiopsis gilva
KEGG pathway ngv00350
Organism: Nocardiopsis gilva (Prokaryotes > Bacteria > Actinomycetota > Nocardiopsis)
Projected from a reference pathway through KEGG orthologs, so not all of it need apply to this organism.
Class: Metabolism > Amino acid metabolism

Reactions:
  L-Tyrosine <=> 3-(4-Hydroxyphenyl)pyruvate. L-Tyrosine + 2-Oxoglutarate <=> 3-(4-Hydroxyphenyl)pyruvate + L-Glutamate (R00734, EC 2.6.1.1, 2.6.1.9). Catalysed by aspartate aminotransferase: CDO52_21280, CDO52_25310; histidinol-phosphate aminotransferase: hisC (CDO52_01125), CDO52_20515, CDO52_12330.
  Homogentisate => 4-Maleylacetoacetate. Homogentisate + Oxygen <=> 4-Maleylacetoacetate (R02519, EC 1.13.11.5). Catalysed by homogentisate 1,2-dioxygenase: CDO52_21340.
  4-Fumarylacetoacetate => Acetoacetate + Fumarate. Acetoacetate + Fumarate <=> 4-Fumarylacetoacetate + H2O (R01364, EC 3.7.1.2). Catalysed by fumarylacetoacetase: fahA (CDO52_21330).
  4-Hydroxyphenylacetaldehyde => 4-Hydroxyphenylethanol. 4-Hydroxyphenylethanol + NAD+ <=> 4-Hydroxyphenylacetaldehyde + NADH + H+ (R04304, EC 1.1.1.90). Catalysed by aryl-alcohol dehydrogenase: CDO52_13865.
  Succinate semialdehyde => Succinate. Succinate semialdehyde + NAD+ + H2O <=> Succinate + NADH + H+ (R00713, EC 1.2.1.16). Catalysed by succinate-semialdehyde dehydrogenase / glutarate-semialdehyde dehydrogenase: gabD2 (CDO52_24890), CDO52_01405.
  Succinate semialdehyde => Succinate. Succinate semialdehyde + NADP+ + H2O <=> Succinate + NADPH + H+ (R00714, EC 1.2.1.16, 1.2.1.79). Catalysed by succinate-semialdehyde dehydrogenase / glutarate-semialdehyde dehydrogenase: gabD2, CDO52_01405.
  3,4-Dihydroxyphenylethyleneglycol <=> 3,4-Dihydroxymandelaldehyde. 3,4-Dihydroxyphenylethyleneglycol + NAD+ <=> 3,4-Dihydroxymandelaldehyde + NADH + H+ (R04880, EC 1.1.1.1). Catalysed by S-(hydroxymethyl)glutathione dehydrogenase / alcohol dehydrogenase: CDO52_09375.
